Organism: Polytolypa hystricis UAMH7299. Proteins placed by automatic annotation (unreviewed entries).

Other members. Genes: AJ80_09756 (A0A2B7WBU8), AJ80_08028 (A0A2B7XF29), AJ80_07586 (A0A2B7XMH5), AJ80_06405 (A0A2B7XNE4), AJ80_07335 (A0A2B7XQH7), AJ80_06942 (A0A2B7XTR4), AJ80_06449 (A0A2B7XWN7), AJ80_06073 (A0A2B7XYS2), AJ80_05675 (A0A2B7Y194), AJ80_04879 (A0A2B7Y9F6), AJ80_04653 (A0A2B7Y9F7), AJ80_04681 (A0A2B7YAB0), AJ80_03226 (A0A2B7YJF6), AJ80_00622 (A0A2B7Z2Y9), AJ80_00025 (A0A2B7Z3F2), AJ80_00073 (A0A2B7Z4M0)

Pathway: glycosylphosphatidylinositol-anchor biosynthesis (glycolipid biosynthesis) in Polytolypa hystricis UAMH7299.
